CW biomass synthesis in Jatropha curcas
Subsystem of Jatropha curcas (marce2336/JcLipidWorflow), a genome-scale metabolic model of Jatropha curcas. It holds 8 reactions and 10 genes.

reaction | equation | compartment | EC | gene rule | PMID
GT_GDPglc: GDP-glucose-glycosyltransferase | GDP-glucose + H2O + H+ → D-Glucose-cell wall + GDP | golgi apparatus | - | -- | 22925628
GT_UDPglc: UDP-glucose-glycosyltransferase | UDP-glucose + H2O → D-Glucose-cell wall + UDP | golgi apparatus | - | -- | 22925628
GTgal: Galactose-glycosyltransferase | UDP-galactose + H2O → Galactose-cell wall + UDP | golgi apparatus | - | -- | 22925628
GTrha: Rhamnose-glycosyltransferase | UDP-rhamnose + H2O → Rhamnose-cell wall + UDP | golgi apparatus | - | -- | 22925628
GTfuc: Fucose-glycosyltransferase | GDP-L-Fucose + H2O + H+ → Fucose-cell wall + GDP | golgi apparatus | - | -- | 22925628
GTxyl: Xylose-glycosyltransferase | UDP-xylose + H2O → Xylose-cell wall + UDP | golgi apparatus | - | -- | 22925628
GTgalA: GalA-glycosyltransferase | UDP-D-galacturonate + H2O + H+ → Galacturonic acid-cell wall + UDP | golgi apparatus | - | -- | 22925628
CSC: Cellulose synthase complex | UDP-glucose → Cellulose + UDP | cytosol | 2.4.1.12 | CESA1 and (LOC105636590 or LOC105640928) and (LOC105645215 or CEV1 or LOC105635136) and CESA4 and IRX3 and IRX1 | -